# beta-Lactam resistance - Nitrogeniibacter mangrovi
KEGG pathway azq01501
Organism: Nitrogeniibacter mangrovi (Prokaryotes > Bacteria > Betaproteobacteria > Nitrogeniibacter)
Derived from the reference map by orthology, which does not show that the pathway is active here.
Class: Human Diseases > Drug resistance: antimicrobial

[Interactions and regulation (reference wiring, genes placed by orthology)]
  beta-Lactam antibiotics inhibits G3580_03520 [mrcA], mrdA, G3580_04860 [ftsI] and the complex of G3580_12890 [acrB]/G3580_15035 [acrB] + G3580_12895 [acrA]/G3580_15030 [acrA] + adeC/G3580_04495 [tolC].
  beta-Lactam antibiotics indirectly activates G3580_19645 [ampG].
  G3580_19645 [ampG] indirectly activates nagZ.

[Genes]
  G3580_19645: AmpG family muropeptide MFS transporter [K08218]
  nagZ (G3580_09040): beta-N-acetylhexosaminidase [K01207; EC 3.2.1.52]
  G3580_12895: efflux RND transporter periplasmic adaptor subunit [K03585]
  G3580_15030: efflux RND transporter periplasmic adaptor subunit [K03585]
  G3580_12890: efflux RND transporter permease subunit [K18138]
  G3580_15035: efflux RND transporter permease subunit [K18138]
  adeC (G3580_15040): AdeC/AdeK/OprM family multidrug efflux complex outer membrane factor [K18139]
  G3580_04495: TolC family outer membrane protein [K12340]
  G3580_03520: PBP1A family penicillin-binding protein [K05366; EC 2.4.99.28, 3.4.16.4]
  mrdA (G3580_01225): penicillin-binding protein 2 [K05515; EC 3.4.16.4]
  G3580_04860: penicillin-binding protein 2 [K03587; EC 3.4.16.4]
